Subunit: CNKSR1
Organism: Homo sapiens

Predicted complexes listed under this subunit:
CNKSR1, CYTH2 [hu.MAP2]